A KEGG organism pathway
Organism: Methylobacterium durans (Prokaryotes > Bacteria > Alphaproteobacteria > Methylobacterium)
Projected from a reference pathway through KEGG orthologs, so not all of it need apply to this organism.

[Reaction sequence 1]
(1) Sulfate <=> Adenylyl sulfate. ATP + Sulfate <=> Diphosphate + Adenylyl sulfate (R00529, EC 2.7.7.4). Catalysed by sulfate adenylyltransferase subunit 1: DK389_15160; sulfate adenylyltransferase subunit 2: DK389_15155.
(2) Adenylyl sulfate => 3'-Phosphoadenylyl sulfate. ATP + Adenylyl sulfate <=> ADP + 3'-Phosphoadenylyl sulfate (R00509, EC 2.7.1.25). Catalysed by adenylylsulfate kinase: cysC (DK389_27150).
(3) 3'-Phosphoadenylyl sulfate => Sulfite. Thioredoxin + 3'-Phosphoadenylyl sulfate <=> Thioredoxin disulfide + Sulfite + Adenosine 3',5'-bisphosphate (R02021, EC 1.8.4.8). Catalysed by phosphoadenosine phosphosulfate reductase: DK389_15150.
(4) Sulfite <=> Hydrogen sulfide. Hydrogen sulfide + 3 NADP+ + 3 H2O <=> Sulfite + 3 NADPH + 3 H+ (R00858, EC 1.8.1.2). Catalysed by sulfite reductase (NADPH) flavoprotein alpha-component: DK389_29710; sulfite reductase (NADPH) hemoprotein beta-component: DK389_15135.

[Reaction sequence 2]
(1) L-Serine => O-Acetyl-L-serine. L-Serine + Acetyl-CoA <=> O-Acetyl-L-serine + CoA (R00586, EC 2.3.1.30). Catalysed by serine O-acetyltransferase: cysE (DK389_05020), cysE (DK389_29595).
(2) O-Acetyl-L-serine + Hydrogen sulfide => L-Cysteine. O-Acetyl-L-serine + Hydrogen sulfide <=> L-Cysteine + Acetate (R00897, EC 2.5.1.47). Catalysed by cysteine synthase: cysK (DK389_13520), DK389_12000.

[Reaction sequence 3 (genes listed for only part of it)]
(1) S,S-Dimethyl-beta-propiothetin => 3-(Methylthio)propanoate. Reaction R10333. No gene is listed for this step.
(2) 3-(Methylthio)propanoate => 3-(Methylthio)propanoyl-CoA. ATP + 3-(Methylthio)propanoate + CoA <=> AMP + Diphosphate + 3-(Methylthio)propanoyl-CoA (R10820, EC 6.2.1.44). Catalysed by 3-(methylthio)propionyl---CoA ligase: DK389_27225.
(3) 3-(Methylthio)propanoyl-CoA => 3-(Methylthio)acryloyl-CoA. 3-(Methylthio)propanoyl-CoA + Acceptor <=> 3-(Methylthio)acryloyl-CoA + Reduced acceptor (R11130, EC 1.3.99.41). Catalysed by 3-(methylsulfanyl)propanoyl-CoA dehydrogenase: DK389_01425, DK389_17345.
(4) 3-(Methylthio)acryloyl-CoA => Methanethiol + Acetaldehyde. Reaction R10936. No gene is listed for this step.

[Further reactions]
Thiosulfate => Sulfate. Thiosulfate + 5 H2O + 8 Ferricytochrome c <=> 2 Sulfate + 8 Ferrocytochrome c + 10 H+ (R10151). Catalysed by sulfur-oxidizing protein SoxY: DK389_02720; S-disulfanyl-L-cysteine oxidoreductase SoxD: DK389_22800.
Hydrogen sulfide => Sulfur. Hydrogen sulfide + 2 Ferricytochrome c <=> Sulfur + 2 Ferrocytochrome c + 2 H+ (R09499, EC 1.8.2.3). Catalysed by sulfide dehydrogenase [flavocytochrome c] flavoprotein chain: DK389_04875; cytochrome subunit of sulfide dehydrogenase: DK389_04880.
3'-Phosphoadenylyl sulfate => Adenylyl sulfate. 3'-Phosphoadenylyl sulfate + H2O <=> Adenylyl sulfate + Orthophosphate (R00508, EC 3.1.3.7). Catalysed by 3'(2'), 5'-bisphosphate nucleotidase: DK389_15755.
Sulfite => Sulfate. Sulfite + H2O + 2 Ferricytochrome c <=> Sulfate + 2 Ferrocytochrome c + 2 H+ (R00528, EC 1.8.2.1). Catalysed by sulfite dehydrogenase (cytochrome) subunit B: DK389_21610; sulfite dehydrogenase (cytochrome) subunit A: DK389_21605, DK389_30385.
O-Succinyl-L-homoserine + Hydrogen sulfide => Succinate + L-Homocysteine. O-Succinyl-L-homoserine + Hydrogen sulfide <=> L-Homocysteine + Succinate (R01288, EC 2.5.1.48). Catalysed by cystathionine gamma-synthase: metB (DK389_28560), DK389_11010.
Thiosulfate => Sulfite. Thiosulfate + Cyanide ion <=> Sulfite + Thiocyanate (R01931, EC 2.8.1.1). Catalysed by thiosulfate/3-mercaptopyruvate sulfurtransferase: DK389_24095, DK389_05040.
L-Homoserine => O-Succinyl-L-homoserine. Succinyl-CoA + L-Homoserine <=> CoA + O-Succinyl-L-homoserine (R01777, EC 2.3.1.46). Catalysed by homoserine O-acetyltransferase/O-succinyltransferase: DK389_10915; homoserine O-succinyltransferase/O-acetyltransferase: DK389_11915.
Alkanesulfonate => Sulfite. Alkanesulfonate + Reduced FMN + Oxygen <=> Aldehyde + FMN + Sulfite + H2O (R07210, EC 1.14.14.5). Catalysed by FMN reductase: msuE (DK389_31105), DK389_10560; alkanesulfonate monooxygenase: ssuD (DK389_31130), DK389_27690.
Methanesulfonic acid => Sulfite. Methanesulfonic acid + Reduced FMN + Oxygen <=> FMN + Sulfite + H2O + Formaldehyde (R10206, EC 1.14.14.34, 1.14.14.5). Catalysed by FMN reductase: msuE, DK389_10560; alkanesulfonate monooxygenase: ssuD, DK389_27690.

[Other genes on the map]
DK389_11980: sulfate transporter subunit [K23163]
cysT (DK389_11985): sulfate ABC transporter permease subunit CysT [K02046]
cysW (DK389_11990): sulfate ABC transporter permease subunit CysW [K02047]
DK389_29125: sulfate ABC transporter ATP-binding protein [K02045; EC 7.3.2.3]
DK389_11995: sulfate ABC transporter ATP-binding protein [K02045; EC 7.3.2.3]
DK389_31110: sulfonate ABC transporter substrate-binding protein [K15553]
DK389_31115: sulfonate ABC transporter substrate-binding protein [K15553]
DK389_10765: aliphatic sulfonates ABC transporter substrate-binding protein [K15553]
DK389_27685: aliphatic sulfonates ABC transporter substrate-binding protein [K15553]
DK389_05925: aliphatic sulfonate ABC transporter substrate-binding protein [K15553]
DK389_27700: ABC transporter substrate-binding protein [K15553]
DK389_30175: nitrate ABC transporter substrate-binding protein [K15553]
DK389_23560: ABC transporter substrate-binding protein [K15553]
DK389_05945: nitrate ABC transporter substrate-binding protein [K15553]
DK389_30180: nitrate ABC transporter permease [K15554]
DK389_31120: ABC transporter permease [K15554]
DK389_10770: ABC transporter permease [K15554]
DK389_27705: ABC transporter permease [K15554]
DK389_23555: ABC transporter permease [K15554]
DK389_05940: ABC transporter permease [K15554]
DK389_31125: aliphatic sulfonate ABC transporter ATP-binding protein [K15555; EC 7.6.2.14]
DK389_10775: nitrate/sulfonate/bicarbonate ABC transporter ATP-binding protein [K15555; EC 7.6.2.14]
DK389_30185: ABC transporter [K15555; EC 7.6.2.14]
DK389_27710: ABC transporter [K15555; EC 7.6.2.14]
DK389_23550: sulfonate ABC transporter ATP-binding protein [K15555; EC 7.6.2.14]
DK389_05935: sulfonate ABC transporter ATP-binding protein [K15555; EC 7.6.2.14]

This pathway is Sulfur metabolism - Methylobacterium durans.
KEGG pathway mets00920
Class: Metabolism > Energy metabolism

[Modules complete in this genome]
Cysteine biosynthesis, serine => cysteine (M00021)
Assimilatory sulfate reduction, sulfate => H2S (M00176)
Sulfide oxidation, sulfide => sulfur (M00985)
